Organism: Acidipila rosea. Proteins placed by automatic annotation (unreviewed entries).

Member: glucose-1-phosphate adenylyltransferase (EC 2.7.7.27). Genes: glgC (C7378_2799, A0A4R1L3B9)
  alpha-D-glucose 1-phosphate + ATP + H(+) = ADP-alpha-D-glucose + diphosphate [RHEA:12120]
Member: starch synthase (EC 2.4.1.21). Genes: glgA (C7378_1555, A0A4R1L6X6)
  [(1->4)-alpha-D-glucosyl](n) + ADP-alpha-D-glucose = [(1->4)-alpha-D-glucosyl](n+1) + ADP + H(+) [RHEA:18189]

Pathway: glycogen biosynthesis (glycan biosynthesis) in Acidipila rosea.
